Protein glycosylation in Candidatus Frankia alpina

Class: Protein modification. Proteins placed by automatic annotation (unreviewed entries).

Other members. Genes: E7Y31_11025 (A0A4V3Z7J9)
